Organism: Homo sapiens
Evidence: text mining, prediction, high-throughput screens or automatic expansion of pathway diagrams; not curated as such by hand

Text-mined or predicted regulation:
- Transcription factors without a cited paper, each regulates transcription of [this gene product]: CEBPA, CTCF, EGR1, ESR1, FOS, FOXA1, FOXP1, GATA2, GATA3, MITF, TFAP2C, VDR [PAZAR, DoRothEA confidence D]; ELF1, NR3C1, SIX5, YY1 [ENCODE-proximal]; ETS1 [JASPAR, PAZAR, DoRothEA confidence C]; FOXJ2, ZBTB11, ZNF197, ZNF592 [ReMap, DoRothEA confidence D]; ZNF766 [ARACNe-GTEx, ReMap, DoRothEA confidence C]

Target: CCDC174
Identifier: Q6PII3
Protein name: Coiled-coil domain-containing protein 174